L-valine degradation in Cupriavidus taiwanensis LMG 19424

Class: Amino-acid degradation. Proteins placed by automatic annotation (unreviewed entries).

Member: 3-hydroxyisobutyrate dehydrogenase (EC 1.1.1.31). Genes: mmsB (RALTA_B1108, B3R9Y6)
  3-hydroxy-2-methylpropanoate + NAD(+) = 2-methyl-3-oxopropanoate + NADH + H(+) [RHEA:17681]
